MapMan bin: RNA processing > pre-RNA splicing > U12-type-intron-specific minor spliceosome > U11/U12 small nuclear ribonucleoprotein particle (snRNP) > protein factor (U11/U12-20K)
Species: Solanum lycopersicum
Database: MapMan bin assignment (MapMan store resource 539)
Identifier: 16.1.2.2.1
Parent bin: RNA processing > pre-RNA splicing > U12-type-intron-specific minor spliceosome > U11/U12 small nuclear ribonucleoprotein particle (snRNP)

Genes assigned to this bin (1):
- LOC101259582 (zinc finger CCCH domain-containing protein 3)
